L-ascorbate biosynthesis via UDP-alpha-D-glucuronate pathway in Galbula dea

Class: Cofactor biosynthesis. Proteins placed by automatic annotation (unreviewed entries).

Sub-pathway: L-ascorbate from UDP-alpha-D-glucuronate
Step 4 of 4: L-gulonolactone oxidase (EC 1.1.3.8). Genes: Gulo (GALDEA_R09896, A0A7K9SXY0)
  L-gulono-1,4-lactone + O2 = L-ascorbate + H2O2 + H(+) [RHEA:32363]
